Photosynthesis > photophosphorylation > photosystem II > photosynthetic acclimation
Schrenkiella parvula, MapMan bin assignment (PLAZA 5.0)

Identifier: 1.1.1.5
Parent bin: Photosynthesis > photophosphorylation > photosystem II
Child terms with annotated genes: Photosynthesis > photophosphorylation > photosystem II > photosynthetic acclimation > regulatory phosphorylation (4); Photosynthesis > photophosphorylation > photosystem II > photosynthetic acclimation > regulatory acetylation (1); Photosynthesis > photophosphorylation > photosystem II > photosynthetic acclimation > non-photochemical quenching (NPQ) (9); Photosynthesis > photophosphorylation > photosystem II > photosynthetic acclimation > thylakoid grana stacking (6); Photosynthesis > photophosphorylation > photosystem II > photosynthetic acclimation > acclimation factor activities (6)

Photosynthesis > photophosphorylation > photosystem II > photosynthetic acclimation > regulatory phosphorylation (4):
Sp4g12770 Sp5g23940 Sp6g41170 Sp7g25770

Photosynthesis > photophosphorylation > photosystem II > photosynthetic acclimation > regulatory acetylation (1):
- Sp1g27730

Photosynthesis > photophosphorylation > photosystem II > photosynthetic acclimation > non-photochemical quenching (NPQ) (9):
Sp1g07210, Sp1g33560, Sp2g06270, Sp2g29640, Sp5g14080, Sp7g28920, Sp7g29360, SpUn0001_0400, SpUn0103_0020

Photosynthesis > photophosphorylation > photosystem II > photosynthetic acclimation > thylakoid grana stacking (6):
Sp1g38760, Sp4g28850, Sp5g29850, Sp6g00960, Sp6g34900, Sp7g35730

Photosynthesis > photophosphorylation > photosystem II > photosynthetic acclimation > acclimation factor activities (6):
- Sp4g01050
- Sp7g25970
- Sp6g02450
- Sp1g29720
- Sp3g10540
- Sp7g31960
